Disease: pancreatic intraductal papillary-mucinous neoplasm
Species: Mus musculus
Database: Rat Genome Database disease ontology annotations
Description: A pancreatic cancer that is characterized as a slow-growing epithelial neoplasm with ductal differentiation that arises from the exocrine pancreas and grows mostly within the pancreatic ducts.
Identifier: DOID:7575
Synonyms: IPMN
Parent terms: is a malignant exocrine pancreas neoplasm
Evidence codes: ISO sequence orthology

Genes annotated directly (3):
- Akt1 (Akt serine/threonine kinase 1): ISO PMID:24132918
- Trp53 (transformation related protein 53): ISO PMID:28930868
- Vegfd (vascular endothelial growth factor D): ISO PMID:21410412
